CTP biosynthesis via de novo pathway in Flavobacterium xanthum

Class: Pyrimidine metabolism. Proteins placed by automatic annotation (unreviewed entries).

Sub-pathway: UDP from UMP (UMPK route)
Step 1 of 1: UMP kinase (EC 2.7.4.22). Genes: pyrH (SAMN05443669_1008101, A0A1M7B8H4)
  UMP + ATP = UDP + ADP [RHEA:24400]

Sub-pathway: CTP from UDP
Step 2 of 2: CTP synthase (glutamine hydrolyzing) (EC 6.3.4.2). Genes: pyrG (SAMN05443669_103113, A0A1M7HYE9)
  UTP + L-glutamine + ATP + H2O = CTP + L-glutamate + ADP + phosphate + 2 H(+) [RHEA:26426]
  L-glutamine + H2O = L-glutamate + NH4(+) [RHEA:15889]
  UTP + NH4(+) + ATP = CTP + ADP + phosphate + 2 H(+) [RHEA:16597]
